CDP-diacylglycerol biosynthesis in Ruegeria arenilitoris

Class: Phospholipid metabolism. Proteins placed by automatic annotation (unreviewed entries).

Sub-pathway: CDP-diacylglycerol from sn-glycerol 3-phosphate
Step 1 of 3: glycerol-3-phosphate 1-O-acyltransferase (EC 2.3.1.15). Genes: plsB (RUA8715_01954, A0A238KEK0)
  sn-glycerol 3-phosphate + an acyl-CoA = a 1-acyl-sn-glycero-3-phosphate + CoA [RHEA:15325]
